Lipid IV(A) biosynthesis in Prevotella histicola F0411

Class: Glycolipid biosynthesis. Proteins placed by automatic annotation (unreviewed entries).

Sub-pathway: lipid IV(A) from (3R)-3-hydroxytetradecanoyl-[acyl-carrier-protein] and UDP-N-acetyl-alpha-D-glucosamine
Step 2 of 6: UDP-3-O-acyl-N-acetylglucosamine deacetylase (EC 3.5.1.108). Genes: lpxC (HMPREF9138_01327, G6AGY1)
  a UDP-3-O-[(3R)-3-hydroxyacyl]-N-acetyl-alpha-D-glucosamine + H2O = a UDP-3-O-[(3R)-3-hydroxyacyl]-alpha-D-glucosamine + acetate [RHEA:67816]
Step 6 of 6: tetraacyldisaccharide 4'-kinase (EC 2.7.1.130). Genes: lpxK (HMPREF9138_00738, G6AFD4)
  a lipid A disaccharide + ATP = a lipid IVA + ADP + H(+) [RHEA:67840]
